MapMan bin: Cell wall organisation > cutin and suberin > cuticular lipid formation > alkane-forming pathway > CER1-CER3 alkane-forming complex
Species: Lotus japonicus
Database: MapMan bin assignment (MapMan store resource 543)
Identifier: 21.9.1.7.1
Parent bin: Cell wall organisation > cutin and suberin > cuticular lipid formation > alkane-forming pathway
Child terms with annotated genes: Cell wall organisation > cutin and suberin > cuticular lipid formation > alkane-forming pathway > CER1-CER3 alkane-forming complex > aldehyde decarbonylase component CER1 (3); Cell wall organisation > cutin and suberin > cuticular lipid formation > alkane-forming pathway > CER1-CER3 alkane-forming complex > aldehyde-generating component CER3 (2); Cell wall organisation > cutin and suberin > cuticular lipid formation > alkane-forming pathway > CER1-CER3 alkane-forming complex > electron supply module (8)

Cell wall organisation > cutin and suberin > cuticular lipid formation > alkane-forming pathway > CER1-CER3 alkane-forming complex > aldehyde decarbonylase component CER1 (3):
lotjagi3g1v0073300, lotjagi1g1v0664900, lotjagi3g1v0073400

Cell wall organisation > cutin and suberin > cuticular lipid formation > alkane-forming pathway > CER1-CER3 alkane-forming complex > aldehyde-generating component CER3 (2):
- lotjagi4g1v0293700
- lotjagi6g1v0198600

Cell wall organisation > cutin and suberin > cuticular lipid formation > alkane-forming pathway > CER1-CER3 alkane-forming complex > electron supply module (8):
lotjagi1g1v0650100, lotjagi3g1v0081700, lotjagi1g1v0292700, lotjagi3g1v0400000, lotjagi1g1v0795400, lotjagi1g1v0360400, lotjagi3g1v0303000, lotjagi2g1v0292600
